# Sulfur relay system - Pyrus x bretschneideri (Chinese white pear)
KEGG pathway pxb04122
Organism: Pyrus x bretschneideri (Chinese white pear) (Eukaryotes > Plants > Eudicots > Rose family)
Genes are placed on KEGG's reference pathway by orthology. The organism may not use every step.
Class: Genetic Information Processing > Folding, sorting and degradation

[Interactions and regulation (reference wiring, genes placed by orthology)]
- 103945720 [iscS] group (103945720 [iscS], 103945735 [iscS], 103937673 [iscS], 103937674 [iscS], 103964659 [iscS], 103945745 [iscS]) activates 103933736 [TST]/103952037 [TST].
- 103933736 [TST]/103952037 [TST] activates 103951404 [MOCS3].
- 103927203 [CTU1] activates 103933271 [CTU2].
- 103945720 [iscS] group activates 103951404 [MOCS3].
- 103933215 [URM1] activates 103951404 [MOCS3].
- 103948574 [MOCS2B] binds 103951404 [MOCS3] and 103956560 [MOCS2A].

[Genes]
- 103945720: cysteine desulfurase, mitochondrial-like [K04487; EC 2.8.1.7]
- 103945735: cysteine desulfurase, mitochondrial-like [K04487; EC 2.8.1.7]
- 103937673: cysteine desulfurase, mitochondrial-like [K04487; EC 2.8.1.7]
- 103937674: cysteine desulfurase, mitochondrial-like [K04487; EC 2.8.1.7]
- 103964659: cysteine desulfurase, mitochondrial-like [K04487; EC 2.8.1.7]
- 103945745: cysteine desulfurase, mitochondrial-like [K04487; EC 2.8.1.7]
- 103933736: thiosulfate/3-mercaptopyruvate sulfurtransferase 1, mitochondrial-like [K01011; EC 2.8.1.1, 2.8.1.2]
- 103952037: thiosulfate/3-mercaptopyruvate sulfurtransferase 1, mitochondrial-like [K01011; EC 2.8.1.1, 2.8.1.2]
- 103933215: ubiquitin-related modifier 1 homolog 2 [K12161]
- 103951404: adenylyltransferase and sulfurtransferase MOCS3 [K11996; EC 2.7.7.80, 2.8.1.11]
- 103927203: cytoplasmic tRNA 2-thiolation protein 1 [K14168; EC 2.7.7.-]
- 103933271: cytoplasmic tRNA 2-thiolation protein 2 [K14169]
- 103956560: molybdopterin synthase sulfur carrier subunit [K21232]
- 103948574: molybdopterin synthase catalytic subunit [K03635; EC 2.8.1.12]
- 103954921: cyclic pyranopterin monophosphate synthase, mitochondrial [K03639; EC 4.1.99.22]
